Polypeptide chain elongation in Lipomyces starkeyi NRRL Y-11557

Class: Protein biosynthesis. Proteins placed by automatic annotation (unreviewed entries).

Member. Genes: LIPSTDRAFT_81234 (A0A1E3QAB7)
  ATP + H2O = ADP + phosphate + H(+) [RHEA:13065]
Other members. Genes: MEF1 (LIPSTDRAFT_74706, A0A1E3PZS0)
